# Phenylalanine, tyrosine and tryptophan biosynthesis - Sulfitobacter sp. SK012
KEGG pathway sulz00400
Organism: Sulfitobacter sp. SK012 (Prokaryotes > Bacteria > Alphaproteobacteria > Sulfitobacter)
Projected from a reference pathway through KEGG orthologs, so not all of it need apply to this organism.
Class: Metabolism > Amino acid metabolism

Shikimate pathway, phosphoenolpyruvate + erythrose-4P => chorismate (module M00022, complete in this genome)
Step 1: Phosphoenolpyruvate + D-Erythrose 4-phosphate => 2-Dehydro-3-deoxy-D-arabino-heptonate 7-phosphate. Phosphoenolpyruvate + D-Erythrose 4-phosphate + H2O <=> 2-Dehydro-3-deoxy-D-arabino-heptonate 7-phosphate + Orthophosphate (R01826, EC 2.5.1.54). Catalysed by 3-deoxy-7-phosphoheptulonate synthase: C1J03_11385.
Step 2: 2-Dehydro-3-deoxy-D-arabino-heptonate 7-phosphate => 3-Dehydroquinate. 2-Dehydro-3-deoxy-D-arabino-heptonate 7-phosphate <=> 3-Dehydroquinate + Orthophosphate (R03083, EC 4.2.3.4). Catalysed by 3-dehydroquinate synthase: C1J03_12950.
Step 3: 3-Dehydroquinate <=> 3-Dehydroshikimate. 3-Dehydroquinate <=> 3-Dehydroshikimate + H2O (R03084, EC 4.2.1.10). Catalysed by 3-dehydroquinate dehydratase II: aroQ (C1J03_11310).
Step 4: 3-Dehydroshikimate <=> Shikimate. Shikimate + NADP+ <=> 3-Dehydroshikimate + NADPH + H+ (R02413, EC 1.1.1.25). Catalysed by shikimate dehydrogenase: C1J03_00375.
Step 5: Shikimate => Shikimate 3-phosphate. ATP + Shikimate <=> ADP + Shikimate 3-phosphate (R02412, EC 2.7.1.71). Catalysed by shikimate kinase: C1J03_12955.
Step 6: Shikimate 3-phosphate <=> 5-O-(1-Carboxyvinyl)-3-phosphoshikimate. Phosphoenolpyruvate + Shikimate 3-phosphate <=> Orthophosphate + 5-O-(1-Carboxyvinyl)-3-phosphoshikimate (R03460, EC 2.5.1.19). Catalysed by 3-phosphoshikimate 1-carboxyvinyltransferase: aroA (C1J03_05155).
Step 7: 5-O-(1-Carboxyvinyl)-3-phosphoshikimate => Chorismate. 5-O-(1-Carboxyvinyl)-3-phosphoshikimate <=> Chorismate + Orthophosphate (R01714, EC 4.2.3.5). Catalysed by chorismate synthase: C1J03_21990.

Tryptophan biosynthesis, chorismate => tryptophan (module M00023, complete in this genome)
Step 1: Chorismate => Anthranilate. Chorismate + Ammonia <=> Anthranilate + Pyruvate + H2O (R00985, EC 4.1.3.27). Catalysed by anthranilate synthase component I: C1J03_09105; anthranilate synthase component II: C1J03_09090. Alternatively: Chorismate + L-Glutamine <=> Anthranilate + Pyruvate + L-Glutamate (R00986, EC 4.1.3.27). Catalysed by anthranilate synthase component I: C1J03_09105; anthranilate synthase component II: C1J03_09090.
Step 2: Anthranilate <=> N-(5-Phospho-D-ribosyl)anthranilate. N-(5-Phospho-D-ribosyl)anthranilate + Diphosphate <=> Anthranilate + 5-Phospho-alpha-D-ribose 1-diphosphate (R01073, EC 2.4.2.18). Catalysed by anthranilate phosphoribosyltransferase: trpD (C1J03_09085).
Step 3: N-(5-Phospho-D-ribosyl)anthranilate <=> 1-(2-Carboxyphenylamino)-1-deoxy-D-ribulose 5-phosphate (R03509, EC 5.3.1.24). Catalysed by phosphoribosylanthranilate isomerase: C1J03_05190.
Step 4: 1-(2-Carboxyphenylamino)-1-deoxy-D-ribulose 5-phosphate <=> Indoleglycerol phosphate. 1-(2-Carboxyphenylamino)-1-deoxy-D-ribulose 5-phosphate <=> Indoleglycerol phosphate + CO2 + H2O (R03508, EC 4.1.1.48). Catalysed by indole-3-glycerol phosphate synthase: C1J03_09075.
Step 5: Indoleglycerol phosphate <=> L-Tryptophan. L-Serine + Indoleglycerol phosphate <=> L-Tryptophan + D-Glyceraldehyde 3-phosphate + H2O (R02722, EC 4.2.1.20). Catalysed by tryptophan synthase alpha chain: C1J03_05260; tryptophan synthase beta chain: trpB (C1J03_05200).

Phenylalanine biosynthesis, chorismate => phenylpyruvate => phenylalanine (module M00024, complete in this genome)
Step 1: Chorismate <=> Prephenate (R01715, EC 5.4.99.5). Catalysed by chorismate mutase: C1J03_02640.
Step 2: Prephenate => Phenylpyruvate. Prephenate <=> Phenylpyruvate + H2O + CO2 (R01373, EC 4.2.1.51, 4.2.1.91). Catalysed by cyclohexadienyl dehydratase: C1J03_09655; prephenate dehydratase: C1J03_02440.
Step 3: Phenylpyruvate <=> L-Phenylalanine. L-Phenylalanine + 2-Oxoglutarate <=> Phenylpyruvate + L-Glutamate (R00694, EC 2.6.1.1, 2.6.1.57, 2.6.1.9). Catalysed by aspartate aminotransferase: C1J03_16375; aspartate aminotransferase: C1J03_21360; histidinol-phosphate aminotransferase: C1J03_07355, C1J03_04360, C1J03_21760; aromatic-amino-acid transaminase: C1J03_24510.

Tyrosine biosynthesis, chorismate => arogenate => tyrosine (module M00040, complete in this genome)
Step 1: Chorismate <=> Prephenate. Reaction R01715 (C1J03_02640), as in step 1 of module M00024.
Step 2: Prephenate => L-Arogenate. Oxaloacetate + L-Arogenate <=> L-Aspartate + Prephenate (R01731, EC 2.6.1.57). Catalysed by aromatic-amino-acid transaminase: C1J03_24510.
Step 3: L-Arogenate => L-Tyrosine. L-Arogenate + NAD+ <=> L-Tyrosine + CO2 + NADH + H+ (R00732, EC 1.3.1.43). Catalysed by cyclohexadieny/prephenate dehydrogenase: C1J03_04365.

Tyrosine biosynthesis, chorismate => HPP => tyrosine (module M00025, partly present)
Step 1: Chorismate <=> Prephenate. Reaction R01715 (C1J03_02640), as in step 1 of module M00024.
Step 2: Prephenate <=> 3-(4-Hydroxyphenyl)pyruvate. Prephenate + NAD+ <=> 3-(4-Hydroxyphenyl)pyruvate + CO2 + NADH + H+ (R01728, EC 1.3.1.12). Catalysed by cyclohexadieny/prephenate dehydrogenase: C1J03_04365.
Step 3: 3-(4-Hydroxyphenyl)pyruvate <=> L-Tyrosine. L-Tyrosine + 2-Oxoglutarate <=> 3-(4-Hydroxyphenyl)pyruvate + L-Glutamate (R00734, EC 2.6.1.1, 2.6.1.57, 2.6.1.9). Catalysed by aspartate aminotransferase: C1J03_16375; aspartate aminotransferase: C1J03_21360; histidinol-phosphate aminotransferase: C1J03_07355, C1J03_04360, C1J03_21760; aromatic-amino-acid transaminase: C1J03_24510.

Further reactions
* L-Arogenate => L-Phenylalanine. L-Arogenate <=> L-Phenylalanine + H2O + CO2 (R00691, EC 4.2.1.51, 4.2.1.91). Catalysed by cyclohexadienyl dehydratase: C1J03_09655; prephenate dehydratase: C1J03_02440.
* 3-Dehydroshikimate => 3,4-Dihydroxybenzoate. 3-Dehydroshikimate <=> 3,4-Dihydroxybenzoate + H2O (R01627, EC 4.2.1.118). Catalysed by 3-dehydroshikimate dehydratase: C1J03_16905.
* Shikimate <=> 3-Dehydroshikimate. Shikimate + NAD+ <=> 3-Dehydroshikimate + NADH + H+ (R06847, EC 1.1.1.24). Catalysed by quinate/shikimate dehydrogenase (NAD+): C1J03_16910.
* Indoleglycerol phosphate <=> Indole. Indoleglycerol phosphate <=> Indole + D-Glyceraldehyde 3-phosphate (R02340, EC 4.2.1.20). Catalysed by tryptophan synthase alpha chain: C1J03_05260; tryptophan synthase beta chain: trpB.
* Indole => L-Tryptophan. L-Serine + Indole <=> L-Tryptophan + H2O (R00674, EC 4.2.1.20). Catalysed by tryptophan synthase alpha chain: C1J03_05260; tryptophan synthase beta chain: trpB.
* Quinate <=> 3-Dehydroquinate. Quinate + NAD+ <=> 3-Dehydroquinate + NADH + H+ (R01872, EC 1.1.1.24). Catalysed by quinate/shikimate dehydrogenase (NAD+): C1J03_16910.

Modules complete in this genome
* Shikimate pathway, phosphoenolpyruvate + erythrose-4P => chorismate (M00022)
* Tryptophan biosynthesis, chorismate => tryptophan (M00023)
* Phenylalanine biosynthesis, chorismate => phenylpyruvate => phenylalanine (M00024)
* Tyrosine biosynthesis, chorismate => arogenate => tyrosine (M00040)
